Gut microbiome atlas model msp_0111: Streptomycin biosynthesis
Organism: Faecalimonas umbilicata (metagenomic species pangenome msp_0111)
7 reactions.
The model file names no subsystems; reactions are grouped by the subsystem or pathway that their identifiers have in BiGG, VMH, KEGG or MetaCyc, so a group may be only a fragment of its pathway.

reaction | equation | compartment | EC | gene rule | PMID
ATP:D-glucose 6-phosphotransferase | ATP + D-Glucose -> ADP + D-glucose-6-phosphate | cytosol | 2.7.1.1, 2.7.1.2 | - | -
myo-Inositol:NAD+ 2-oxidoreductase | NADH + H+ + 2-Inosose -> NAD + L-Inositol | cytosol | 1.1.1.18 | - | -
1D-myo-Inositol 3-phosphate phosphahydrolase | H2O + Inositol 3-phosphate -> Phosphate + H+ + L-Inositol | cytosol | 3.1.3.25 | - | -
dTTP:alpha-D-glucose-1-phosphate thymidylyltransferase | Glucose-1-phosphate + TTP <-> PPi + dTDPglucose | cytosol | 2.7.7.24, 2.7.7.33 | - | -
dTDPglucose 4,6-hydro-lyase | dTDPglucose -> H2O + dTDP-4-oxo-6-deoxy-D-glucose | cytosol | 4.2.1.46 | - | -
dTDP-4-dehydro-6-deoxy-D-glucose 3,5-epimerase | dTDP-4-oxo-6-deoxy-D-glucose <-> dTDP-4-oxo-L-rhamnose | cytosol | 5.1.3.13 | - | -
dTDP-6-deoxy-L-mannose:NADP+ 4-oxidoreductase | NADPH + H+ + dTDP-4-oxo-L-rhamnose -> NADP + dTDP-rhamnose | cytosol | 1.1.1.133 | - | -